A KEGG organism pathway
Organism: Scyliorhinus torazame (cloudy catshark) (Eukaryotes > Animals > other Vertebrates > Cartilaginous fishes)
The steps and any description are KEGG's general ones. This genome's genes are matched to them by orthology.
Only part of this genome's gene assignments is listed here.

Reactions:
  2-Aminoethylphosphonate => CMP-2-aminoethylphosphonate. CTP + 2-Aminoethylphosphonate <=> Diphosphate + CMP-2-aminoethylphosphonate (R04247, EC 2.7.7.14). Catalysed by ethanolamine-phosphate cytidylyltransferase: pcyt2 (140395637).
  N-Trimethyl-2-aminoethylphosphonate => CMP-N-trimethyl-2-aminoethylphosphonate. CTP + N-Trimethyl-2-aminoethylphosphonate <=> Diphosphate + CMP-N-trimethyl-2-aminoethylphosphonate (R02590, EC 2.7.7.15). Catalysed by choline-phosphate cytidylyltransferase: 140389525, pcyt1ba (140428005).

Name of this pathway: Phosphonate and phosphinate metabolism - Scyliorhinus torazame (cloudy catshark)
KEGG pathway stoz00440
Class: Metabolism > Metabolism of other amino acids
